Organism: Paramicrosporidium saccamoebae. Proteins placed by automatic annotation (unreviewed entries).

Sub-pathway: protein N(6)-(lipoyl)lysine from octanoyl-[acyl-carrier-protein]
Step 2 of 2: lipoyl synthase (EC 2.8.1.8). Genes: PSACC_01181 (A0A2H9TMJ7)
  [[Fe-S] cluster scaffold protein carrying a second [4Fe-4S](2+) cluster] + N(6)-octanoyl-L-lysyl-[protein] + 2 oxidized [2Fe-2S]-[ferredoxin] + 2 S-adenosyl-L-methionine + 4 H(+) = [[Fe-S] cluster scaffold protein] + N(6)-[(R)-dihydrolipoyl]-L-lysyl-[protein] + 4 Fe(3+) + 2 hydrogen sulfide + 2 5'-deoxyadenosine + 2 L-methionine + 2 reduced [2Fe-2S]-[ferredoxin] [RHEA:16585]

Pathway: protein lipoylation via endogenous pathway (protein modification) in Paramicrosporidium saccamoebae.
